Organism: Quercus lobata
Source: MapMan bin assignment (PLAZA 5.0)

Genes assigned to this bin (1):
- S1P (SITE-1 protease)

MapMan bin: Multi-process regulation > UPR (Unfolded Protein Response) signalling > S1P/S2P-bZIP17/28 pathway > transcription factor protease (S1P)
Identifier: 27.11.2.1
Parent bin: Multi-process regulation > UPR (Unfolded Protein Response) signalling > S1P/S2P-bZIP17/28 pathway
